A KEGG organism pathway
Organism: Streptomyces sirii (Prokaryotes > Bacteria > Actinomycetota > Streptomyces)
Projected from a reference pathway through KEGG orthologs, so not all of it need apply to this organism.
Only part of this genome's gene assignments is listed here.

Reactions:
* D-Mannose 1-phosphate <=> GDP-mannose. GTP + D-Mannose 1-phosphate <=> Diphosphate + GDP-mannose (R00885, EC 2.7.7.13). Catalysed by mannose-1-phosphate guanylyltransferase: WAB15_16800.
* D-Glucose 1-phosphate <=> UDP-glucose. UTP + D-Glucose 1-phosphate <=> Diphosphate + UDP-glucose (R00289, EC 2.7.7.9). Catalysed by UTP--glucose-1-phosphate uridylyltransferase: galU (WAB15_17630).
* N-Acetyl-alpha-D-glucosamine 1-phosphate => UDP-N-acetyl-alpha-D-glucosamine. UTP + N-Acetyl-alpha-D-glucosamine 1-phosphate <=> Diphosphate + UDP-N-acetyl-alpha-D-glucosamine (R00416, EC 2.7.7.23). Catalysed by bifunctional UDP-N-acetylglucosamine pyrophosphorylase / glucosamine-1-phosphate N-acetyltransferase: glmU (WAB15_17295).

Name of this pathway: O-Antigen nucleotide sugar biosynthesis - Streptomyces sirii
KEGG pathway ssir00541
Class: Metabolism > Glycan biosynthesis and metabolism
